Pentose phosphate pathway in Lautropia mirabilis ATCC 51599

Class: Carbohydrate degradation. Proteins placed by automatic annotation (unreviewed entries).

Sub-pathway: D-ribose 5-phosphate from D-ribulose 5-phosphate (non-oxidative stage)
Step 1 of 1: ribose-5-phosphate isomerase (EC 5.3.1.6). Genes: rpiA (HMPREF0551_1303, E7RX90)
  aldehydo-D-ribose 5-phosphate = D-ribulose 5-phosphate [RHEA:14657]

Sub-pathway: D-glyceraldehyde 3-phosphate and beta-D-fructose 6-phosphate from D-ribose 5-phosphate and D-xylulose 5-phosphate (non-oxidative stage)
Step 2 of 3: transaldolase (EC 2.2.1.2). Genes: tal (HMPREF0551_0353, E7RTT4)
  D-sedoheptulose 7-phosphate + D-glyceraldehyde 3-phosphate = D-erythrose 4-phosphate + beta-D-fructose 6-phosphate [RHEA:17053]
